Pathway: Carbon fixation in photosynthetic organisms - Alistipes senegalensis
KEGG pathway asen00710
Organism: Alistipes senegalensis (Prokaryotes > Bacteria > Bacteroidota > Alistipes)
Derived from the reference map by orthology, which does not show that the pathway is active here.
Only part of this genome's gene assignments is listed here.
Class: Metabolism > Energy metabolism

CAM (Crassulacean acid metabolism), light (module M00169, complete in this genome):
1. (S)-Malate <=> Pyruvate + CO2. (S)-Malate + NADP+ <=> Pyruvate + CO2 + NADPH + H+ (R00216, EC 1.1.1.40). Catalysed by malate dehydrogenase (oxaloacetate-decarboxylating)(NADP+): NQ519_01955.
2. Pyruvate => Phosphoenolpyruvate. ATP + Pyruvate + Orthophosphate <=> AMP + Phosphoenolpyruvate + Diphosphate (R00206, EC 2.7.9.1). Catalysed by pyruvate, orthophosphate dikinase: ppdK (NQ519_11115).

Further reactions:
3-Phospho-D-glyceroyl phosphate => D-Glyceraldehyde 3-phosphate. D-Glyceraldehyde 3-phosphate + Orthophosphate + NAD+ <=> 3-Phospho-D-glyceroyl phosphate + NADH + H+ (R01061, EC 1.2.1.12). Catalysed by glyceraldehyde 3-phosphate dehydrogenase (phosphorylating): gap (NQ519_09495).
D-Glyceraldehyde 3-phosphate <=> Glycerone phosphate (R01015, EC 5.3.1.1). Catalysed by triosephosphate isomerase (TIM): tpiA (NQ519_05530).
D-Erythrose 4-phosphate + D-Fructose 6-phosphate => Sedoheptulose 7-phosphate + D-Glyceraldehyde 3-phosphate. Sedoheptulose 7-phosphate + D-Glyceraldehyde 3-phosphate <=> D-Erythrose 4-phosphate + D-Fructose 6-phosphate (R08575, EC 2.2.1.2). Catalysed by transaldolase: fsa (NQ519_10260).
D-Ribose 5-phosphate <=> D-Ribulose 5-phosphate (R01056, EC 5.3.1.6). Catalysed by ribose 5-phosphate isomerase B: rpiB (NQ519_01985).
D-Xylulose 5-phosphate => D-Ribulose 5-phosphate. D-Ribulose 5-phosphate <=> D-Xylulose 5-phosphate (R01529, EC 5.1.3.1). Catalysed by ribulose-phosphate 3-epimerase: rpe (NQ519_01840).
Oxaloacetate => (S)-Malate. (S)-Malate + NAD+ <=> Oxaloacetate + NADH + H+ (R00342, EC 1.1.1.37). Catalysed by malate dehydrogenase: NQ519_08565.
Oxaloacetate => Phosphoenolpyruvate. ATP + Oxaloacetate <=> ADP + Phosphoenolpyruvate + CO2 (R00341, EC 4.1.1.49). Catalysed by phosphoenolpyruvate carboxykinase (ATP): pckA (NQ519_08060).

Modules complete in this genome:
CAM (Crassulacean acid metabolism), light (M00169)
